Organism: Burkholderia puraquae. Proteins placed by automatic annotation (unreviewed entries).

Member: UDP-N-acetylglucosamine diphosphorylase (EC 2.7.7.23); glucosamine-1-phosphate N-acetyltransferase (EC 2.3.1.157). Genes: glmU (B7G54_31835, A0A1X1P8A8)
  N-acetyl-alpha-D-glucosamine 1-phosphate + UTP + H(+) = UDP-N-acetyl-alpha-D-glucosamine + diphosphate [RHEA:13509]
  alpha-D-glucosamine 1-phosphate + acetyl-CoA = N-acetyl-alpha-D-glucosamine 1-phosphate + CoA + H(+) [RHEA:13725]
Member: UDP-3-O-(3-hydroxymyristoyl)glucosamine N-acyltransferase (EC 2.3.1.191). Genes: lpxD (B7G54_12415, A0A1X1PIG5)
  a UDP-3-O-[(3R)-3-hydroxyacyl]-alpha-D-glucosamine + a (3R)-hydroxyacyl-[ACP] = a UDP-2-N,3-O-bis[(3R)-3-hydroxyacyl]-alpha-D-glucosamine + holo-[ACP] + H(+) [RHEA:53836]
Member: lipid-A-disaccharide synthase (EC 2.4.1.182). Genes: lpxB (B7G54_12430, A0A1X1PIE2)
  a lipid X + a UDP-2-N,3-O-bis[(3R)-3-hydroxyacyl]-alpha-D-glucosamine = a lipid A disaccharide + UDP + H(+) [RHEA:67828]

Pathway: LPS lipid A biosynthesis (bacterial outer membrane biogenesis) in Burkholderia puraquae.
